Propanoate degradation in Marinobacterium lutimaris

Class: Organic acid metabolism. Proteins placed by automatic annotation (unreviewed entries).

Member: aconitate hydratase (EC 4.2.1.3); 2-methylisocitrate dehydratase (EC 4.2.1.99). Genes: SAMN05444390_101481 (A0A1H5UTQ5)
  citrate = D-threo-isocitrate [RHEA:10336]
  (2S,3R)-3-hydroxybutane-1,2,3-tricarboxylate = 2-methyl-cis-aconitate + H2O [RHEA:17941]
Member: methylisocitrate lyase (EC 4.1.3.30). Genes: prpB (SAMN05444390_1011034, A0A1H5WG26)
  (2S,3R)-3-hydroxybutane-1,2,3-tricarboxylate = pyruvate + succinate [RHEA:16809]
